Glutathione metabolism in Scedosporium apiospermum

Class: Sulfur metabolism. Proteins placed by automatic annotation (unreviewed entries).

Member: gamma-glutamyltransferase (EC 2.3.2.2); glutathione gamma-glutamate hydrolase (EC 3.4.19.13). Genes: SAPIO_CDS6026 (A0A084G5Y0)
  an N-terminal (5-L-glutamyl)-[peptide] + an alpha-amino acid = 5-L-glutamyl amino acid + an N-terminal L-alpha-aminoacyl-[peptide] [RHEA:23904]
  an S-substituted glutathione + H2O = an S-substituted L-cysteinylglycine + L-glutamate [RHEA:59468]
  glutathione + H2O = L-cysteinylglycine + L-glutamate [RHEA:28807]
